Gene set: TRANSCRIPTION_REGULATOR_FAR1
Species: Gossypium arboreum
Database: PlantGSEA
Description: FAR1 Transcription Regulator

Genes (25):
Cotton_A_01077 Cotton_A_01720 Cotton_A_02199 Cotton_A_04430 Cotton_A_04432 Cotton_A_05104 Cotton_A_07486 Cotton_A_12302 Cotton_A_15221 Cotton_A_15493 Cotton_A_18282 Cotton_A_19865 Cotton_A_21152 Cotton_A_21153 Cotton_A_21154 Cotton_A_24335 Cotton_A_24336 Cotton_A_25203 Cotton_A_28222 Cotton_A_30905 Cotton_A_32050 Cotton_A_32565 Cotton_A_36167 Cotton_A_37559 Cotton_A_38800
